Organism: Betula platyphylla. Proteins placed by automatic annotation (unreviewed entries).

Sub-pathway: (R)-mevalonate from acetyl-CoA
Step 3 of 3: hydroxymethylglutaryl-CoA reductase (NADPH) (EC 1.1.1.34). Genes: A0A023PRQ1
  (R)-mevalonate + 2 NADP(+) + CoA = (3S)-3-hydroxy-3-methylglutaryl-CoA + 2 NADPH + 2 H(+) [RHEA:15989]

Pathway: (R)-mevalonate biosynthesis (metabolic intermediate biosynthesis) in Betula platyphylla.
